Hydrogen sulfide biosynthesis in Pandoraea terrae

Class: Sulfur metabolism. Proteins placed by automatic annotation (unreviewed entries).

Sub-pathway: sulfite from sulfate
Step 1 of 3: sulfate adenylyltransferase (EC 2.7.7.4). Genes: cysD (PTE30175_04904, A0A5E4Z2G2)
  sulfate + ATP + H(+) = adenosine 5'-phosphosulfate + diphosphate [RHEA:18133]
Step 1 of 3: sulfate adenylyltransferase (EC 2.7.7.4); adenylyl-sulfate kinase (EC 2.7.1.25). Genes: cysN (PTE30175_04905, A0A5E4Z2U1)
  sulfate + ATP + H(+) = adenosine 5'-phosphosulfate + diphosphate [RHEA:18133]
  adenosine 5'-phosphosulfate + ATP = 3'-phosphoadenylyl sulfate + ADP + H(+) [RHEA:24152]
Step 2 of 3: adenylyl-sulfate kinase (EC 2.7.1.25). Genes: cysNC_1 (PTE30175_00271, A0A5E4RMH3)
  adenosine 5'-phosphosulfate + ATP = 3'-phosphoadenylyl sulfate + ADP + H(+) [RHEA:24152]

Sub-pathway: hydrogen sulfide from sulfite (NADPH route)
Step 1 of 1: assimilatory sulfite reductase (NADPH) (EC 1.8.1.2). Genes: PTE30175_03576 (A0A5E4X526), cysI (PTE30175_03575, A0A5E4X537)
  hydrogen sulfide + 3 NADP(+) + 3 H2O = sulfite + 3 NADPH + 4 H(+) [RHEA:13801]
